L-lysine biosynthesis via DAP pathway in Paracoccus sigandri

Class: Amino-acid biosynthesis. Proteins placed by automatic annotation (unreviewed entries).

Sub-pathway: (S)-tetrahydrodipicolinate from L-aspartate
Step 1 of 4: aspartate kinase (EC 2.7.2.4). Genes: D3P05_04690 (A0A419A9N1)
  L-aspartate + ATP = 4-phospho-L-aspartate + ADP [RHEA:23776]
Step 2 of 4: aspartate-semialdehyde dehydrogenase (EC 1.2.1.11). Genes: asd (D3P05_18655, A0A418ZZR5)
  L-aspartate 4-semialdehyde + phosphate + NADP(+) = 4-phospho-L-aspartate + NADPH + H(+) [RHEA:24284]
Step 3 of 4: 4-hydroxy-tetrahydrodipicolinate synthase (EC 4.3.3.7). Genes: dapA (D3P05_13000, A0A419A5M8)
  L-aspartate 4-semialdehyde + pyruvate = (2S,4S)-4-hydroxy-2,3,4,5-tetrahydrodipicolinate + H2O + H(+) [RHEA:34171]
Step 4 of 4: 4-hydroxy-tetrahydrodipicolinate reductase (EC 1.17.1.8). Genes: dapB (D3P05_12395, A0A419A603)
  (S)-2,3,4,5-tetrahydrodipicolinate + NADP(+) + H2O = (2S,4S)-4-hydroxy-2,3,4,5-tetrahydrodipicolinate + NADPH + H(+) [RHEA:35331]
  (S)-2,3,4,5-tetrahydrodipicolinate + NAD(+) + H2O = (2S,4S)-4-hydroxy-2,3,4,5-tetrahydrodipicolinate + NADH + H(+) [RHEA:35323]

Sub-pathway: LL-2,6-diaminopimelate from (S)-tetrahydrodipicolinate (succinylase route)
Step 1 of 3: 2,3,4,5-tetrahydropyridine-2,6-dicarboxylate N-succinyltransferase (EC 2.3.1.117). Genes: dapD (D3P05_18115, A0A419A0T7)
  (S)-2,3,4,5-tetrahydrodipicolinate + succinyl-CoA + H2O = (S)-2-succinylamino-6-oxoheptanedioate + CoA [RHEA:17325]
Step 3 of 3: succinyl-diaminopimelate desuccinylase (EC 3.5.1.18). Genes: dapE (D3P05_06490, A0A419A9E3), D3P05_02305 (A0A419ABI3)
  N-succinyl-(2S,6S)-2,6-diaminopimelate + H2O = (2S,6S)-2,6-diaminopimelate + succinate [RHEA:22608]

Sub-pathway: DL-2,6-diaminopimelate from LL-2,6-diaminopimelate
Step 1 of 1: diaminopimelate epimerase (EC 5.1.1.7). Genes: dapF (D3P05_02325, A0A419ABJ9)
  (2S,6S)-2,6-diaminopimelate = meso-2,6-diaminopimelate [RHEA:15393]

Sub-pathway: L-lysine from DL-2,6-diaminopimelate
Step 1 of 1: diaminopimelate decarboxylase (EC 4.1.1.20). Genes: lysA (D3P05_21335, A0A418ZV65)
  meso-2,6-diaminopimelate + H(+) = L-lysine + CO2 [RHEA:15101]
